Organism: Oropetium thomaeum
Source: MapMan bin assignment (PLAZA 5.0)

Genes assigned to this bin (1):
- Ot_Chr4_g07602

MapMan bin: Multi-process regulation > RAM (Regulation of Ace2 and Morphogenesis) signalling > protein kinase component (SIK1)
Identifier: 27.12.3
Parent bin: Multi-process regulation > RAM (Regulation of Ace2 and Morphogenesis) signalling
